Glycine, serine and threonine metabolism - Subtercola endophyticus
KEGG pathway suba00260
Organism: Subtercola endophyticus (Prokaryotes > Bacteria > Actinomycetota > Subtercola)
Genes are placed on KEGG's reference pathway by orthology. The organism may not use every step.
Class: Metabolism > Amino acid metabolism

[Threonine biosynthesis, aspartate => homoserine => threonine (module M00018, complete in this genome)]
1. L-Aspartate => 4-Phospho-L-aspartate. ATP + L-Aspartate <=> ADP + 4-Phospho-L-aspartate (R00480, EC 2.7.2.4). Catalysed by aspartate kinase: LQ955_12730.
2. 4-Phospho-L-aspartate => L-Aspartate 4-semialdehyde. L-Aspartate 4-semialdehyde + Orthophosphate + NADP+ <=> 4-Phospho-L-aspartate + NADPH + H+ (R02291, EC 1.2.1.11). Catalysed by aspartate-semialdehyde dehydrogenase: LQ955_12720.
3. L-Aspartate 4-semialdehyde <=> L-Homoserine. L-Homoserine + NAD+ <=> L-Aspartate 4-semialdehyde + NADH + H+ (R01773, EC 1.1.1.3). Catalysed by homoserine dehydrogenase: LQ955_04500. Alternatively: L-Homoserine + NADP+ <=> L-Aspartate 4-semialdehyde + NADPH + H+ (R01775, EC 1.1.1.3). Catalysed by homoserine dehydrogenase: LQ955_04500.
4. L-Homoserine => O-Phospho-L-homoserine. ATP + L-Homoserine <=> ADP + O-Phospho-L-homoserine (R01771, EC 2.7.1.39). Catalysed by homoserine kinase: thrB (LQ955_04510).
5. O-Phospho-L-homoserine => L-Threonine. O-Phospho-L-homoserine + H2O <=> L-Threonine + Orthophosphate (R01466, EC 4.2.3.1). Catalysed by threonine synthase: thrC (LQ955_04505).

[Serine biosynthesis, glycerate-3P => serine (module M00020, complete in this genome)]
1. 3-Phospho-D-glycerate <=> 3-Phosphonooxypyruvate. 3-Phospho-D-glycerate + NAD+ <=> 3-Phosphonooxypyruvate + NADH + H+ (R01513, EC 1.1.1.95). Catalysed by D-3-phosphoglycerate dehydrogenase / 2-oxoglutarate reductase: serA (LQ955_11520).
2. 3-Phosphonooxypyruvate <=> O-Phospho-L-serine. O-Phospho-L-serine + 2-Oxoglutarate <=> 3-Phosphonooxypyruvate + L-Glutamate (R04173, EC 2.6.1.52). Catalysed by phosphoserine aminotransferase: serC (LQ955_02070).
3. O-Phospho-L-serine => L-Serine. O-Phospho-L-serine + H2O <=> L-Serine + Orthophosphate (R00582, EC 3.1.3.3). Catalysed by phosphoserine phosphatase: serB (LQ955_06325).

[Glycine cleavage system (module M00621, complete in this genome)]
1. Glycine + Lipoylprotein <=> [Protein]-S8-aminomethyldihydrolipoyllysine + CO2 (R03425, EC 1.4.4.2). Catalysed by glycine cleavage system P protein (glycine dehydrogenase): gcvP (LQ955_03620), gcvP (LQ955_06690).
2. [Protein]-S8-aminomethyldihydrolipoyllysine + Tetrahydrofolate <=> Dihydrolipoylprotein + 5,10-Methylenetetrahydrofolate + Ammonia (R04125, EC 2.1.2.10). Catalysed by glycine cleavage system T protein (aminomethyltransferase): gcvT (LQ955_03610).
3. Dihydrolipoylprotein => Lipoylprotein. Dihydrolipoylprotein + NAD+ <=> Lipoylprotein + NADH + H+ (R03815, EC 1.8.1.4). Catalysed by dihydrolipoyl dehydrogenase: lpdA (LQ955_03310), lpdA (LQ955_05495).
4. From the substrate of step 2: Glycine + Tetrahydrofolate => Ammonia + 5,10-Methylenetetrahydrofolate. Glycine + Tetrahydrofolate + NAD+ <=> 5,10-Methylenetetrahydrofolate + Ammonia + CO2 + NADH + H+ (R01221, EC 1.4.1.27). Catalysed by glycine cleavage system P protein (glycine dehydrogenase): gcvP; dihydrolipoyl dehydrogenase: lpdA; glycine cleavage system T protein (aminomethyltransferase): gcvT.

[Further reactions]
Glycine <=> L-Serine. 5,10-Methylenetetrahydrofolate + Glycine + H2O <=> Tetrahydrofolate + L-Serine (R00945, EC 2.1.2.1). Catalysed by glycine hydroxymethyltransferase: LQ955_01000.
L-Serine => Pyruvate. L-Serine <=> Pyruvate + Ammonia (R00220, EC 4.3.1.17, 4.3.1.19). Catalysed by L-serine dehydratase: LQ955_17790; threonine dehydratase: ilvA (LQ955_03435).
L-Serine + L-Homocysteine => L-Cystathionine. L-Serine + L-Homocysteine <=> L-Cystathionine + H2O (R01290, EC 4.2.1.22). Catalysed by cystathionine beta-synthase: LQ955_13015.
L-Threonine <=> Glycine. L-Threonine <=> Glycine + Acetaldehyde (R00751, EC 4.1.2.48). Catalysed by threonine aldolase: LQ955_14510.
Aminoacetone => Methylglyoxal. Aminoacetone + H2O + Oxygen <=> Methylglyoxal + Ammonia + Hydrogen peroxide (R02529, EC 1.4.3.21). Catalysed by primary-amine oxidase: LQ955_16635.
Glycine <=> L-Allothreonine. L-Allothreonine <=> Glycine + Acetaldehyde (R06171, EC 4.1.2.48). Catalysed by threonine aldolase: LQ955_14510.
L-Threonine => 2-Oxobutanoate. L-Threonine <=> 2-Oxobutanoate + Ammonia (R00996, EC 4.3.1.19). Catalysed by threonine dehydratase: ilvA.
L-Serine => L-Cysteine. L-Serine + Hydrogen sulfide <=> L-Cysteine + H2O (R00891, EC 4.2.1.22). Catalysed by cystathionine beta-synthase: LQ955_13015.
L-Serine => L-Tryptophan. L-Serine + Indoleglycerol phosphate <=> L-Tryptophan + D-Glyceraldehyde 3-phosphate + H2O (R02722, EC 4.2.1.20). Catalysed by tryptophan synthase alpha chain: trpA (LQ955_06065); tryptophan synthase beta chain: trpB (LQ955_06060).
2-Phospho-D-glycerate <=> 3-Phospho-D-glycerate (R01518, EC 5.4.2.11). Catalysed by 2,3-bisphosphoglycerate-dependent phosphoglycerate mutase: LQ955_01585.

[Modules complete in this genome]
Serine biosynthesis, glycerate-3P => serine (M00020)
Threonine biosynthesis, aspartate => homoserine => threonine (M00018)
Glycine cleavage system (M00621)
